Pentose phosphate pathway in unclassified Muribaculaceae (metagenomic species pangenome msp_1836)
Subsystem of Gut microbiome atlas model msp_1836, a genome-scale metabolic model of unclassified Muribaculaceae (metagenomic species pangenome msp_1836). It holds 11 reactions.
The model file names no subsystems; reactions are grouped by the subsystem or pathway that their identifiers have in BiGG, VMH, KEGG or MetaCyc, so a group may be only a fragment of its pathway.

1. ATP:D-ribose 5-phosphotransferase (rxn00772), EC 2.7.1.15
   ATP + D-Ribose → ADP + ribose-5-phosphate  (cytosol)

2. ATP:D-ribose-5-phosphate pyrophosphotransferase (rxn00770), EC 2.7.6.1
   ATP + ribose-5-phosphate → AMP + PRPP  (cytosol)

3. D-Ribose-5-phosphate ketol-isomerase (rxn00777), EC 5.3.1.6
   ribose-5-phosphate ⇌ D-Ribulose5-phosphate  (cytosol)

4. 6-Phospho-D-gluconate:NADP+ 2-oxidoreductase (decarboxylating) (rxn01115), EC 1.1.1.44
   NADP + 6-Phospho-D-gluconate ⇌ NADPH + CO2 + D-Ribulose5-phosphate  (cytosol)

5. D-Ribulose-5-phosphate 3-epimerase (rxn01116), EC 5.1.3.1
   D-Ribulose5-phosphate ⇌ D-Xylulose5-phosphate  (cytosol)

6. D-Ribose 1,5-phosphomutase (rxn00778), EC 5.4.2.2, 5.4.2.7
   Ribose 1-phosphate ⇌ ribose-5-phosphate  (cytosol)

7. 2-Deoxy-D-ribose-5-phosphate acetaldehyde-lyase (rxn00784), EC 4.1.2.4
   deoxyribose-5-phosphate ⇌ Acetaldehyde + Glyceraldehyde3-phosphate  (cytosol)

8. Sedoheptulose-7-phosphate:D-glyceraldehyde-3-phosphate (rxn01200), EC 2.2.1.1
   Glyceraldehyde3-phosphate + Sedoheptulose7-phosphate → ribose-5-phosphate + D-Xylulose5-phosphate  (cytosol)

9. 2-dehydro-3-deoxy-D-gluconate-6-phosphate (rxn03884), EC 4.1.2.14
   2-Keto-3-deoxy-6-phosphogluconate ⇌ Pyruvate + Glyceraldehyde3-phosphate  (cytosol)

10. ATP:2-dehydro-3-deoxy-D-gluconate 6-phosphotransferase (rxn01123), EC 2.7.1.45
   ATP + 2-keto-3-deoxygluconate → ADP + 2-Keto-3-deoxy-6-phosphogluconate  (cytosol)

11. glycerate kinase (rxn08647), EC 2.7.1.31
   ATP + Glycerate → ADP + 2-Phospho-D-glycerate  (cytosol)